# Chlorocyclohexane and chlorobenzene degradation - Cyanobium gracile
KEGG pathway cgc00361
Organism: Cyanobium gracile (Prokaryotes > Bacteria > Cyanobacteriota > Cyanobium)
Projected from a reference pathway through KEGG orthologs, so not all of it need apply to this organism.
Class: Metabolism > Xenobiotics biodegradation and metabolism

Reactions:
  2,5-Dichloro-carboxymethylenebut-2-en-4-olide => 2,5-Dichloro-4-oxohex-2-enedioate. 2,5-Dichloro-carboxymethylenebut-2-en-4-olide + H2O <=> 2,5-Dichloro-4-oxohex-2-enedioate (R06835, EC 3.1.1.45). Catalysed by carboxymethylenebutenolidase: Cyagr_2007, Cyagr_2245.
  cis-2-Chloro-4-carboxymethylenebut-2-en-1,4-olide => 2-Chloromaleylacetate. cis-2-Chloro-4-carboxymethylenebut-2-en-1,4-olide + H2O <=> 2-Chloromaleylacetate (R05511, EC 3.1.1.45). Catalysed by carboxymethylenebutenolidase: Cyagr_2007, Cyagr_2245.
  trans-4-Carboxymethylenebut-2-en-4-olide => 2-Maleylacetate. trans-4-Carboxymethylenebut-2-en-4-olide + H2O <=> 2-Maleylacetate (R06838, EC 3.1.1.45). Catalysed by carboxymethylenebutenolidase: Cyagr_2007, Cyagr_2245.
  cis-4-Carboxymethylenebut-2-en-4-olide => 2-Maleylacetate. cis-4-Carboxymethylenebut-2-en-4-olide + H2O <=> 2-Maleylacetate (R03893, EC 3.1.1.45). Catalysed by carboxymethylenebutenolidase: Cyagr_2007, Cyagr_2245.
  Protoanemonin => cis-Acetylacrylate. Protoanemonin + H2O <=> cis-Acetylacrylate (R05510, EC 3.1.1.45). Catalysed by carboxymethylenebutenolidase: Cyagr_2007, Cyagr_2245.
  2,3,5-Trichlorodienelactone => 2,3,5-Trichloromaleylacetate. 2,3,5-Trichlorodienelactone + H2O <=> 2,3,5-Trichloromaleylacetate (R09136, EC 3.1.1.45). Catalysed by carboxymethylenebutenolidase: Cyagr_2007, Cyagr_2245.
